One subsystem of EMBL GEMs Rubellimicrobium mesophilum DSM 19309, a genome-scale metabolic model of Rubellimicrobium mesophilum DSM 19309: 39 reactions and 23 genes.
The model file names no subsystems; reactions are grouped by the subsystem or pathway that their identifiers have in BiGG, VMH, KEGG or MetaCyc, so a group may be only a fragment of its pathway.

1. Chloride transport out via proton antiport (2:1) (periplasm)
   H+ [cytosol] + 2 Chloride [periplasm] -> 2 Chloride [cytosol] + H+ [periplasm]

2. FMNH2-dependent monooxygenase (methanesulfonate), EC 1.14.14.5
   Reduced FMN + Methanesulfonate + O2 -> Formaldehyde + FMN + H+ + H2O + Sulfite  (cytosol)

3. FMNH2-dependent monooxygenase (butanesulfonate), EC 1.14.14.5
   Butanesulfonate + Reduced FMN + O2 -> Butanal + FMN + H+ + H2O + Sulfite  (cytosol)

4. Fe-enterobactin transport via ABC system (periplasm), EC 3.6.3.34
   ATP [cytosol] + H2O [cytosol] + Fe-enterobactin [periplasm] -> ADP [cytosol] + Fe-enterobactin [cytosol] + H+ [cytosol] + Phosphate [cytosol]

5. Fe-enterobactin reduction (Fe(III)-unloading)
   FADH2 + 2 Fe-enterobactin -> 2 Enterochelin + FAD + 2 Fe2+ + 2 H+  (cytosol)

6. Glycosyl transferase
   Enterochelin + UDPglucose -> H+ + UDP + Enterobactin monoglycosylated  (cytosol)

7. Glycosyl transferase
   UDPglucose + Enterobactin monoglycosylated -> H+ + UDP + Salmochelin-S4  (cytosol)

8. Iron (Fe+2) transport out via proton antiport (periplasm)
   Fe2+ [cytosol] + H+ [periplasm] -> H+ [cytosol] + Fe2+ [periplasm]
   Genes: WP_037280563.1

9. Mercury (Hg+2) ABC transporter (periplasm)
   ATP [cytosol] + H2O [cytosol] + Hg2+ [cytosol] -> ADP [cytosol] + H+ [cytosol] + Phosphate [cytosol] + Hg2+ [periplasm]
   Genes: WP_051521607.1

10. Mercury (Hg+2) transport out via proton antiport (periplasm)
   Hg2+ [cytosol] + H+ [periplasm] -> H+ [cytosol] + Hg2+ [periplasm]
   Genes: WP_037280563.1

11. Magnesium (+2) transport in via diffusion
   Magnesium [periplasm] -> Magnesium [cytosol]
   Genes: WP_037279063.1

12. Magnesium (Mg+2) ABC transporter (ubtake, periplasm), EC 3.6.3.2
   ATP [cytosol] + H2O [cytosol] + Magnesium [periplasm] -> ADP [cytosol] + H+ [cytosol] + Magnesium [cytosol] + Phosphate [cytosol]
   Genes: WP_037277451.1 or WP_037283539.1 or WP_037284208.1

13. Manganese (Mn+2) transport out via proton antiport (periplasm)
   Mn2+ [cytosol] + H+ [periplasm] -> H+ [cytosol] + Mn2+ [periplasm]
   Genes: WP_037279918.1 or WP_037280563.1

14. Molybdate transport via ABC system (periplasm), EC 3.6.3.29
   ATP [cytosol] + H2O [cytosol] + Molybdate [periplasm] -> ADP [cytosol] + H+ [cytosol] + Molybdate [cytosol] + Phosphate [cytosol]
   Genes: WP_037278951.1 and WP_037278952.1 and WP_082483386.1 and WP_082483390.1

15. Sodium proton antiporter (H:NA is 2) (periplasm)
   Sodium [cytosol] + 2 H+ [periplasm] -> 2 H+ [cytosol] + Sodium [periplasm]
   Genes: WP_082484045.1

16. Sodium transport out via proton antiport (cytoplasm to periplasm)
   Sodium [cytosol] + H+ [periplasm] -> H+ [cytosol] + Sodium [periplasm]
   Genes: WP_037283092.1

17. Ammonia reversible transport (periplasm)
   Ammonium [periplasm] <-> Ammonium [cytosol]
   Genes: WP_051521448.1 (can also be spontaneous)

18. Salmochelin S4 transport secretion periplasm
   H+ [periplasm] + Salmochelin-S4 [periplasm] -> H+ [cytosol] + Salmochelin-S4 [extracellular space]

19. Sulfate transport in via proton symport (periplasm to cytoplasm)
   H+ [periplasm] + Sulfate [periplasm] -> H+ [cytosol] + Sulfate [cytosol]
   Genes: WP_051521322.1

20. Sulfate transport via ABC system (periplasm), EC 3.6.3.25
   ATP [cytosol] + H2O [cytosol] + Sulfate [periplasm] -> ADP [cytosol] + H+ [cytosol] + Phosphate [cytosol] + Sulfate [cytosol]
   Genes: WP_037278951.1 and WP_037278952.1 and WP_082483386.1 and WP_082483390.1

21. Thiosulfate transport via ABC system (periplasm), EC 3.6.3.25
   ATP [cytosol] + H2O [cytosol] + Thiosulfate [periplasm] -> ADP [cytosol] + H+ [cytosol] + Phosphate [cytosol] + Thiosulfate [cytosol]
   Genes: WP_037278951.1 and WP_037278952.1 and WP_082483386.1 and WP_082483390.1

22. Cadmium (Cd+2) ABC transporter (periplasm), EC 3.6.3.46
   ATP [cytosol] + Cadmium [cytosol] + H2O [cytosol] -> ADP [cytosol] + H+ [cytosol] + Phosphate [cytosol] + Cadmium [periplasm]
   Genes: WP_051521607.1

23. Cadmium (+2) transport in via permease (no H+)
   Cadmium [periplasm] -> Cadmium [cytosol]

24. Cadmium (Cd+2) transport out via proton antiport (periplasm)
   Cadmium [cytosol] + H+ [periplasm] -> H+ [cytosol] + Cadmium [periplasm]
   Genes: WP_037279918.1 or WP_037280563.1

25. Cobalt (Co+2) ABC transporter (periplasm)
   ATP [cytosol] + Co2+ [cytosol] + H2O [cytosol] -> ADP [cytosol] + H+ [cytosol] + Phosphate [cytosol] + Co2+ [periplasm]
   Genes: WP_051521607.1

26. Cobalt transport in via permease (no H+)
   Co2+ [periplasm] -> Co2+ [cytosol]
   Genes: WP_037279063.1

27. Cobalt (Co+2) transport out via proton antiport (periplasm)
   Co2+ [cytosol] + H+ [periplasm] -> H+ [cytosol] + Co2+ [periplasm]
   Genes: WP_037279918.1 or WP_037280563.1

28. Copper (Cu+2) ABC transporter (periplasm), EC 3.6.3.4
   ATP [cytosol] + Cu2+ [cytosol] + H2O [cytosol] -> ADP [cytosol] + H+ [cytosol] + Phosphate [cytosol] + Cu2+ [periplasm]
   Genes: WP_051521607.1

29. Copper transport in via permease (no H+)
   Cu2+ [periplasm] -> Cu2+ [cytosol]

30. Potassium transport in via proton symport (periplasm)
   H+ [periplasm] + Potassium [periplasm] -> H+ [cytosol] + Potassium [cytosol]
   Genes: WP_037278902.1

31. Potassium transport out via proton antiport (periplasm)
   Potassium [cytosol] + H+ [periplasm] -> H+ [cytosol] + Potassium [periplasm]
   Genes: WP_037283092.1 or WP_051521205.1 or WP_082484170.1

32. Nickle (Ni+2) ABC transporter (periplasm), EC 3.6.3.24
   ATP [cytosol] + H2O [cytosol] + Nickel [cytosol] -> ADP [cytosol] + H+ [cytosol] + Phosphate [cytosol] + Nickel [periplasm]
   Genes: WP_051521607.1

33. Nickel (+2) transport in via permease (no H+)
   Nickel [periplasm] -> Nickel [cytosol]
   Genes: WP_037279063.1

34. Nickle (Ni+2) transport out via proton antiport (periplasm)
   Nickel [cytosol] + H+ [periplasm] -> H+ [cytosol] + Nickel [periplasm]
   Genes: WP_037279918.1 or WP_037280563.1

35. Nitrite transport in via proton symport, reversible (periplasm)
   H+ [periplasm] + Nitrite [periplasm] <-> H+ [cytosol] + Nitrite [cytosol]

36. Nitrate transport in via nitrite antiport (periplasm)
   Nitrite [cytosol] + Nitrate [periplasm] -> Nitrate [cytosol] + Nitrite [periplasm]
   Genes: WP_037278863.1

37. Zinc (Zn+2) ABC transporter, efflux (periplasm), EC 3.6.3.5
   ATP [cytosol] + H2O [cytosol] + Zinc [cytosol] -> ADP [cytosol] + H+ [cytosol] + Phosphate [cytosol] + Zinc [periplasm]
   Genes: WP_051521607.1

38. Zinc (Zn+2) transport via ABC system (periplasm), EC 3.6.3.5
   ATP [cytosol] + H2O [cytosol] + Zinc [periplasm] -> ADP [cytosol] + H+ [cytosol] + Phosphate [cytosol] + Zinc [cytosol]
   Genes: (WP_037280750.1 and WP_037281701.1 and WP_082484166.1) or (WP_037281569.1 and WP_037281701.1 and WP_082484166.1)

39. Zinc (Zn+2) transport out via proton antiport (periplasm)
   Zinc [cytosol] + H+ [periplasm] -> H+ [cytosol] + Zinc [periplasm]
   Genes: WP_037279918.1 or WP_037280563.1

Subsystem: Inorganic Ion Transport and Metabolism